Organism: Dyella solisilvae. Proteins placed by automatic annotation (unreviewed entries).

Sub-pathway: S-adenosylmethioninamine from S-adenosyl-L-methionine
Step 1 of 1: adenosylmethionine decarboxylase (EC 4.1.1.50). Genes: speD (DVT68_08215, A0A370K766)
  S-adenosyl-L-methionine + H(+) = S-adenosyl 3-(methylsulfanyl)propylamine + CO2 [RHEA:15981]

Pathway: S-adenosylmethioninamine biosynthesis (amine and polyamine biosynthesis) in Dyella solisilvae.
